# Staphylococcus equorum Mo3-2

Carbohydrate-active enzymes of this genome, by CAZy family (locus or protein name [GenBank protein]).
Taxonomy ID: 246432
Lineage: cellular organisms; Bacteria; Bacillati; Bacillota; Bacilli; Caryophanales; Staphylococcaceae; Staphylococcus
Glycoside Hydrolases (GH) in 16 proteins; GlycosylTransferases (GT) in 26 proteins; Carbohydrate-Binding Modules (CBM) in 5 proteins

GH1
  AAA445_06600 [XVL30168.1]
  AAA445_02710 [XVL29503.1]
GH2
  AAA445_05190 [XVL29927.1]
  AAA445_03085 (UidA) [XVL29569.1]
GH3
  AAA445_03080 [XVL29568.1]
  AAA445_11290 [XVL28683.1]
GH13
  AAA445_06960 (TreC) [XVL27988.1]
GH25
  AAA445_06535 [XVL30156.1]
GH32
  AAA445_00925 [XVL29213.1]
GH73
  AAA445_02155 [XVL29410.1]
  AAA445_10105 [XVL28495.1]
  AAA445_13675 [XVL30301.1]
GH120
  AAA445_05695 [XVL30011.1]
GH170
  AAA445_02195 [XVL29418.1]
GHnc
  AAA445_04775 [XVL29853.1]
  AAA445_02790 [XVL29518.1]
GT1
  AAA445_05560 [XVL29989.1]
GT2
  AAA445_08340 [XVL28199.1]
  AAA445_07465 [XVL28056.1]
  AAA445_05130 [XVL29917.1]
  AAA445_08660 [XVL28251.1]
  AAA445_10600 [XVL28576.1]
  AAA445_04920 [XVL29879.1]
  AAA445_07570 (fragment) [XVL28075.1]
  AAA445_05335 [XVL29953.1]
  AAA445_07880 [XVL28128.1]
  AAA445_04105 [XVL29738.1]
  AAA445_03280 [XVL29601.1]
  AAA445_00095 [XVL29105.1]
  AAA445_09135 [XVL28332.1]
GT4
  AAA445_07590 [XVL28078.1]
  AAA445_02465 [XVL29461.1]
  AAA445_07515 [XVL28065.1]
  AAA445_12180 (BshA) [XVL28840.1]
GT26
  AAA445_08320 (TarA) [XVL28196.1]
GT28
  AAA445_09955 [XVL28472.1]
  AAA445_12005 [XVL28810.1]
GT51
  AAA445_13470 [XVL29053.1]
  AAA445_00545 (SgtB) [XVL29142.1]
GT119
  AAA445_01135 (RodA) [XVL29246.1]
  AAA445_10405 [XVL28545.1]
GTnc
  AAA445_05700 [XVL30012.1]
CBM50
  AAA445_12280 (EbpS) [XVL28856.1]
CBM50+CBM50
  AAA445_08910 [XVL28292.1]
  AAA445_08445 [XVL28216.1]
CBM50+CBM50+CBM50
  AAA445_06905 [XVL30224.1]
  AAA445_06570 [XVL30162.1]